A KEGG organism pathway
Organism: Apilactobacillus kunkeei (Prokaryotes > Bacteria > Bacilli > Apilactobacillus)
The steps and any description are KEGG's general ones. This genome's genes are matched to them by orthology.

## Genes
APS55_05785: hypothetical protein [K12373; EC 3.2.1.52]

This pathway is Other glycan degradation - Apilactobacillus kunkeei.
KEGG pathway lku00511
Class: Metabolism > Glycan biosynthesis and metabolism
